A KEGG organism pathway
Organism: Arcanobacterium buesumense (Prokaryotes > Bacteria > Actinomycetota > Arcanobacterium)
Derived from the reference map by orthology, which does not show that the pathway is active here.

Reactions
* Palmitoyl-CoA => Hexadecanoic acid. Palmitoyl-CoA + H2O <=> CoA + Hexadecanoic acid (R01274, EC 3.1.2.2, 3.1.2.20, 3.1.2.-). Catalysed by acyl-CoA thioesterase I: HC352_01680; acyl-CoA thioesterase II: HC352_02320.

Name of this pathway: Biosynthesis of unsaturated fatty acids - Arcanobacterium buesumense
KEGG pathway arca01040
Class: Metabolism > Lipid metabolism
